Tricarboxylic acid cycle in Actinomyces respiraculi

Class: Carbohydrate metabolism. Proteins placed by automatic annotation (unreviewed entries).

Sub-pathway: (S)-malate from fumarate
Step 1 of 1: fumarate hydratase (EC 4.2.1.2). Genes: fumC (ID810_03485, A0A7T0PW67)
  (S)-malate = fumarate + H2O [RHEA:12460]

Sub-pathway: isocitrate from oxaloacetate
Step 1 of 2: citrate synthase (unknown stereospecificity) (EC 2.3.3.16); citrate (Si)-synthase (EC 2.3.3.1). Genes: ID810_01770 (A0A7T0LLP2)
  oxaloacetate + acetyl-CoA + H2O = citrate + CoA + H(+) [RHEA:16845]
Step 2 of 2: aconitate hydratase (EC 4.2.1.3); 2-methylisocitrate dehydratase (EC 4.2.1.99). Genes: acnA (ID810_06835, A0A7T0PWH2)
  citrate = D-threo-isocitrate [RHEA:10336]
  (2S,3R)-3-hydroxybutane-1,2,3-tricarboxylate = 2-methyl-cis-aconitate + H2O [RHEA:17941]

Sub-pathway: succinyl-CoA from 2-oxoglutarate (dehydrogenase route)
Step 1 of 1: dihydrolipoyllysine-residue succinyltransferase (EC 2.3.1.61); oxoglutarate dehydrogenase (succinyl-transferring) (EC 1.2.4.2). Genes: ID810_02735 (A0A7T0LM64)
  N(6)-[(R)-dihydrolipoyl]-L-lysyl-[protein] + succinyl-CoA = N(6)-[(R)-S(8)-succinyldihydrolipoyl]-L-lysyl-[protein] + CoA [RHEA:15213]
  N(6)-[(R)-lipoyl]-L-lysyl-[protein] + 2-oxoglutarate + H(+) = N(6)-[(R)-S(8)-succinyldihydrolipoyl]-L-lysyl-[protein] + CO2 [RHEA:12188]

Sub-pathway: succinate from succinyl-CoA (ligase route)
Step 1 of 1: succinate--CoA ligase (ADP-forming) (EC 6.2.1.5); succinate--CoA ligase (GDP-forming) (EC 6.2.1.4). Genes: sucD (ID810_03210, A0A7T0PW56), sucC (ID810_03205, A0A7T0PXM0)
  succinate + ATP + CoA = succinyl-CoA + ADP + phosphate [RHEA:17661]
  GTP + succinate + CoA = succinyl-CoA + GDP + phosphate [RHEA:22120]
